One subsystem of EMBL GEMs Cohnella panacarvi Gsoil 349, a genome-scale metabolic model of Cohnella panacarvi Gsoil 349: 17 reactions and 16 genes.
The model file names no subsystems; reactions are grouped by the subsystem or pathway that their identifiers have in BiGG, VMH, KEGG or MetaCyc, so a group may be only a fragment of its pathway.

- H2O + (S)-3-Hydroxyisobutyryl-CoA => Coenzyme A + H+ + 3-Hydroxy-2-methylpropanoate in the cytosol. 3-hydroxyisobutyryl-CoA hydrolase (EC 3.1.2.4), no gene assigned.
- H+ + 2 Pyruvate => (S)-2-Acetolactate + CO2 in the cytosol. Acetolactate synthase (EC 2.2.1.6), encoded by WP_027087753.1 and WP_027087754.1.
- (R)-2,3-Dihydroxy-3-methylbutanoate + Nicotinamide adenine dinucleotide phosphate <=> (S)-2-Acetolactate + H+ + Nicotinamide adenine dinucleotide phosphate - reduced in the cytosol. Ketol-acid reductoisomerase (2,3-dihydroxy-3-methylbutanoate) (EC 1.1.1.86), encoded by WP_027087755.1.
- O2 + 2 Isobutyryl-CoA => 2 H2O + 2 2-Methylprop-2-enoyl-CoA in the cytosol. Acyl CoA dehydrogenase  isobutyryl CoA (EC 1.3.99.2), encoded by WP_027086021.1 or WP_035120632.1.
- (R)-2,3-Dihydroxy-3-methylbutanoate => 3-Methyl-2-oxobutanoate + H2O in the cytosol. Dihydroxy-acid dehydratase (2,3-dihydroxy-3-methylbutanoate) (EC 4.2.1.9), encoded by WP_027086615.1 or WP_035119683.1 or WP_035121618.1.
- 3-Methyl-2-oxobutanoate + Acetyl-CoA + H2O => 3-Carboxy-3-hydroxy-4-methylpentanoate + Coenzyme A + H+ in the cytosol. 2-isopropylmalate synthase (EC 2.3.3.13), encoded by WP_027085252.1 or WP_027087641.1 or WP_027087756.1.
- 2-Isopropylmaleate + H2O <=> 3-Carboxy-3-hydroxy-4-methylpentanoate in the cytosol. 2-isopropylmalate hydratase (EC 4.2.1.33), encoded by WP_027084882.1 and WP_027084883.1.
- 2-Oxoglutarate + L-Valine <=> 3-Methyl-2-oxobutanoate + L-Glutamate in the cytosol. Valine transaminase (EC 2.6.1.6), encoded by WP_035121022.1.
- 2-Oxoglutarate + L-Isoleucine <=> (S)-3-Methyl-2-oxopentanoate + L-Glutamate in the cytosol. Isoleucine transaminase (EC 2.6.1.42), encoded by WP_035121022.1.
- 2-Oxoglutarate + L-Leucine <=> 4-Methyl-2-oxopentanoate + L-Glutamate in the cytosol. Leucine transaminase (EC 2.6.1.67), encoded by WP_035121022.1.
- 3-Carboxy-2-hydroxy-4-methylpentanoate + Nicotinamide adenine dinucleotide => 3-Carboxy-4-methyl-2-oxopentanoate + H+ + Nicotinamide adenine dinucleotide - reduced in the cytosol. 3-isopropylmalate dehydrogenase (EC 1.1.1.85), encoded by WP_027087758.1.
- 3-Carboxy-4-methyl-2-oxopentanoate + H+ => 4-Methyl-2-oxopentanoate + CO2 in the cytosol. 2-Oxo-4-methyl-3-carboxypentanoate decarboxylation (EC 1.1.1.85), spontaneous (no gene).
- 3-Carboxy-2-hydroxy-4-methylpentanoate <=> 2-Isopropylmaleate + H2O in the cytosol. 3-isopropylmalate dehydratase (EC 4.2.1.33), encoded by WP_027084882.1 and WP_027084883.1.
- L-Threonine => 2-Oxobutanoate + Ammonium in the cytosol. L-threonine deaminase (EC 4.3.1.19), encoded by WP_027086034.1.
- 2-Oxobutanoate + H+ + Pyruvate => (S)-2-Aceto-2-hydroxybutanoate + CO2 in the cytosol. 2-aceto-2-hydroxybutanoate synthase (EC 2.2.1.6), encoded by WP_027087753.1 and WP_027087754.1.
- (S)-2-Aceto-2-hydroxybutanoate + H+ + Nicotinamide adenine dinucleotide phosphate - reduced <=> (R)-2,3-Dihydroxy-3-methylpentanoate + Nicotinamide adenine dinucleotide phosphate in the cytosol. Ketol-acid reductoisomerase (2-Acetolactate) (EC 1.1.1.86), encoded by WP_027087755.1.
- (R)-2,3-Dihydroxy-3-methylpentanoate => (S)-3-Methyl-2-oxopentanoate + H2O in the cytosol. Dihydroxy-acid dehydratase (2,3-dihydroxy-3-methylpentanoate) (EC 4.2.1.9), encoded by WP_027086615.1 or WP_035119683.1 or WP_035121618.1.

Genes: WP_027087753.1, WP_027087754.1, WP_027086021.1, WP_035120632.1, WP_027086615.1, WP_035119683.1, WP_035121618.1, WP_035121022.1, WP_027087758.1, WP_027084882.1, WP_027084883.1, WP_027085252.1, WP_027087641.1, WP_027087756.1, WP_027087755.1, WP_027086034.1

Subsystem: Valine, leucine, and isoleucine metabolism